Organism: Marchantia polymorpha
Source: MapMan bin assignment (PLAZA 5.0)

Genes assigned to this bin (1):
- Mapoly0011s0120

MapMan bin: Vesicle trafficking > post-Golgi trafficking > vesicle tethering > HOPS/CORVET tethering complexes > component VPS18
Identifier: 22.3.4.9.3
Parent bin: Vesicle trafficking > post-Golgi trafficking > vesicle tethering > HOPS/CORVET tethering complexes
